Transport, Inner Membrane in Siphonobacter aquaeclarae DSM 21668
Subsystem of EMBL GEMs Siphonobacter aquaeclarae DSM 21668, a genome-scale metabolic model of Siphonobacter aquaeclarae DSM 21668. It holds 85 reactions and 37 genes.
The model file names no subsystems; reactions are grouped by the subsystem or pathway that their identifiers have in BiGG, VMH, KEGG or MetaCyc, so a group may be only a fragment of its pathway.

1. 1,2 diacylglycerol transport via flipping (periplasm to cytoplasm, n-C12:0) (12DGR120tipp)
   1,2-Diacyl-sn-glycerol (didodecanoyl, n-C12:0) [periplasm] => 1,2-Diacyl-sn-glycerol (didodecanoyl, n-C12:0) [cytosol]

2. 1,2 diacylglycerol transport via flipping (periplasm to cytoplasm, n-C14:1) (12DGR141tipp)
   1,2-Diacyl-sn-glycerol (ditetradec-7-enoyl, n-C14:1) [periplasm] => 1,2-Diacyl-sn-glycerol (ditetradec-7-enoyl, n-C14:1) [cytosol]

3. 1,2 diacylglycerol transport via flipping (periplasm to cytoplasm, n-C16:1) (12DGR161tipp)
   1,2-Diacyl-sn-glycerol (dihexadec-9-enoyl, n-C16:1) [periplasm] => 1,2-Diacyl-sn-glycerol (dihexadec-9-enoyl, n-C16:1) [cytosol]

4. 2-Acyl-sn-glycero-3-phosphoethanolamine (n-C14:1) transporter via facilitated diffusion (periplasm) (2AGPE141tipp)
   2-Acyl-sn-glycero-3-phosphoethanolamine (n-C14:1) [periplasm] => 2-Acyl-sn-glycero-3-phosphoethanolamine (n-C14:1) [cytosol]

5. 2-Acyl-sn-glycero-3-phosphoethanolamine (n-C16:0) transporter via facilitated diffusion (periplasm) (2AGPE160tipp)
   2-Acyl-sn-glycero-3-phosphoethanolamine (n-C16:0) [periplasm] => 2-Acyl-sn-glycero-3-phosphoethanolamine (n-C16:0) [cytosol]

6. 2-Acyl-sn-glycero-3-phosphoethanolamine (n-C16:1) transporter via facilitated diffusion (periplasm) (2AGPE161tipp)
   2-Acyl-sn-glycero-3-phosphoethanolamine (n-C16:1) [periplasm] => 2-Acyl-sn-glycero-3-phosphoethanolamine (n-C16:1) [cytosol]

7. 2-Acyl-sn-glycero-3-phosphoethanolamine (n-C18:0) transporter via facilitated diffusion (periplasm) (2AGPE180tipp)
   2-Acyl-sn-glycero-3-phosphoethanolamine (n-C18:0) [periplasm] => 2-Acyl-sn-glycero-3-phosphoethanolamine (n-C18:0) [cytosol]

8. 2-Acyl-sn-glycero-3-phosphoglycerol (n-C12:0) transporter via facilitated diffusion (periplasm) (2AGPG120tipp)
   2-Acyl-sn-glycero-3-phosphoglycerol (n-C12:0) [periplasm] => 2-Acyl-sn-glycero-3-phosphoglycerol (n-C12:0) [cytosol]

9. 2-Acyl-sn-glycero-3-phosphoglycerol (n-C14:1) transporter via facilitated diffusion (periplasm) (2AGPG141tipp)
   2-Acyl-sn-glycero-3-phosphoglycerol (n-C14:1) [periplasm] => 2-Acyl-sn-glycero-3-phosphoglycerol (n-C14:1) [cytosol]

10. 2DHGLCNkt tpp (2DHGLCNkt_tpp)
   H+ [periplasm] + 2-Dehydro-D-gluconate [periplasm] => H+ [cytosol] + 2-Dehydro-D-gluconate [cytosol]

11. 3-hydroxypropionate transport via proton symport (periplasm) (3HPPtpp)
   3-Hydroxypropanoate [cytosol] + H+ [cytosol] => 3-Hydroxypropanoate [periplasm] + H+ [periplasm]

12. 3OXOADPt LPAREN pp RPAREN (3OXOADPt_pp)
   H+ [periplasm] + 3-Oxoadipate [periplasm] <=> H+ [cytosol] + 3-Oxoadipate [cytosol]
   Genes: WP_093198788.1

13. 4 hydroxyphenylacetate transport in via proton symport periplasm (4HOXPACt2pp)
   H+ [periplasm] + 4-Hydroxyphenylacetate [periplasm] => H+ [cytosol] + 4-Hydroxyphenylacetate [cytosol]
   Genes: WP_093200889.1

14. Na+/Acetate symport (periplasm) (ACt4pp)
   Acetate [periplasm] + Sodium [periplasm] <=> Acetate [cytosol] + Sodium [cytosol]
   Genes: WP_093207177.1

15. Adenine transport via proton symport (reversible) (periplasm) (ADEt2rpp)
   Adenine [periplasm] + H+ [periplasm] <=> Adenine [cytosol] + H+ [cytosol]
   Genes: WP_093205138.1

16. 2-oxoglutarate reversible transport via symport (periplasm) (AKGt2rpp)
   2-Oxoglutarate [periplasm] + H+ [periplasm] <=> 2-Oxoglutarate [cytosol] + H+ [cytosol]
   Genes: WP_093198788.1 or WP_093202692.1

17. Arsenite transporter via sodium antiport (periplasm) (ASO3t4pp)
   Arsenite [cytosol] + Sodium [periplasm] => Sodium [cytosol] + Arsenite [periplasm]
   Genes: WP_093209246.1

18. Arsenite efflux via ATP hydrolysis (periplasm) (ASO3t8pp), EC 3.6.3.16
   Arsenite [cytosol] + ATP [cytosol] + H2O [cytosol] => ADP [cytosol] + H+ [cytosol] + Phosphate [cytosol] + Arsenite [periplasm]
   Genes: WP_093197950.1

19. L-aspartate transport in via proton symport (periplasm) (ASPt2pp)
   L-Aspartate [periplasm] + H+ [periplasm] => L-Aspartate [cytosol] + H+ [cytosol]
   Genes: WP_093204409.1

20. CO2 transporter via diffusion (periplasm) (CO2tpp)
   CO2 [periplasm] <=> CO2 [cytosol]
   Genes: none (spontaneous)

21. L-cysteine export via facilitated transport (CYStpp)
   L-Cysteine [cytosol] => L-Cysteine [periplasm]
   Genes: WP_093204921.1

22. D-alanine transport in via proton symport (periplasm) (DALAt2pp)
   D-Alanine [periplasm] + H+ [periplasm] => D-Alanine [cytosol] + H+ [cytosol]

23. D-arabinose transport via proton antiport (periplasm) (DARBt3ipp)
   H+ [periplasm] + D Arabinose [cytosol] => H+ [cytosol] + D Arabinose [periplasm]
   Genes: WP_093200007.1 or WP_093204649.1

24. Ethanol reversible transport via diffusion (periplasm) (ETOHtrpp)
   Ethanol [periplasm] <=> Ethanol [cytosol]
   Genes: none (spontaneous)

25. Fatty-acid--CoA ligase (isobutanoate transport via vectoral Co-A coupling) (FACOAL40It2pp)
   ATP [cytosol] + CoA [cytosol] + H+ [periplasm] + Isobutyrate [periplasm] => AMP [cytosol] + H+ [cytosol] + Diphosphate [cytosol] + Isobutyryl-CoA [cytosol]

26. Iron (II) transport via ABC system (GTP) (periplasm) (FE2Gabcpp)
   GTP [cytosol] + H2O [cytosol] + Fe2+ [periplasm] => Fe2+ [cytosol] + GDP [cytosol] + H+ [cytosol] + Phosphate [cytosol]
   Genes: WP_093204844.1

27. Iron (III) transport via ABC system (GTP) (periplasm) (FE3Gabcpp)
   GTP [cytosol] + H2O [cytosol] + Fe3+ [periplasm] => Fe3+ [cytosol] + GDP [cytosol] + H+ [cytosol] + Phosphate [cytosol]
   Genes: WP_093204844.1

28. L-fucose transport via proton symport (periplasm) (FUCtpp)
   L-Fucose [periplasm] + H+ [periplasm] <=> L-Fucose [cytosol] + H+ [cytosol]
   Genes: WP_093202123.1

29. L-galactonate transport via proton symport (periplasm) (GALCTNLt2pp)
   L-Galactonate [periplasm] + H+ [periplasm] => L-Galactonate [cytosol] + H+ [cytosol]
   Genes: WP_093200889.1

30. D-galacturonate transport via proton symport, reversible (periplasm) (GALURt2rpp)
   D-Galacturonate [periplasm] + H+ [periplasm] <=> D-Galacturonate [cytosol] + H+ [cytosol]
   Genes: WP_093201400.1 or WP_093204441.1

31. D-gluconate transport via proton symport, reversible (periplasm) (GLCNt2rpp)
   D-Gluconate [periplasm] + H+ [periplasm] <=> D-Gluconate [cytosol] + H+ [cytosol]
   Genes: WP_093209278.1

32. D-glucose transport in via proton symport (periplasm) (GLCt2pp)
   D-Glucose [periplasm] + H+ [periplasm] => D-Glucose [cytosol] + H+ [cytosol]
   Genes: WP_093198942.1

33. D-glucuronate transport via proton symport, reversible (periplasm) (GLCURt2rpp)
   D-Glucuronate [periplasm] + H+ [periplasm] <=> D-Glucuronate [cytosol] + H+ [cytosol]
   Genes: WP_093201400.1 or WP_093204441.1

34. L-glutamate transport via proton symport, reversible (periplasm) (GLUt2rpp)
   L-Glutamate [periplasm] + H+ [periplasm] <=> L-Glutamate [cytosol] + H+ [cytosol]
   Genes: WP_093204409.1

35. Glycerol-3-phosphate : phosphate antiporter (periplasm) (GLYC3Pt6pp)
   Phosphate [cytosol] + Glycerol 3-phosphate [periplasm] => Glycerol 3-phosphate [cytosol] + Phosphate [periplasm]

36. Glycerol transport via channel (periplasm) (GLYCtpp)
   Glycerol [cytosol] <=> Glycerol [periplasm]
   Genes: none (spontaneous)

37. Glutathione export via ABC system (cytoplasm to periplasm) (GTHRDabc2pp)
   ATP [cytosol] + Reduced glutathione [cytosol] + H2O [cytosol] => ADP [cytosol] + H+ [cytosol] + Phosphate [cytosol] + Reduced glutathione [periplasm]
   Genes: WP_093205523.1

38. H2O transport via diffusion (periplasm) (H2Otpp)
   H2O [periplasm] <=> H2O [cytosol]
   Genes: WP_093207197.1 (can also be spontaneous)

39. Na+/myo-inositol symporter (periplasm) (INOSTt4pp)
   Myo-Inositol [periplasm] + Sodium [periplasm] => Myo-Inositol [cytosol] + Sodium [cytosol]
   Genes: WP_093205562.1 or WP_093208951.1

40. KDO(2)-lipid IV A transport via ABC system (periplasm) (K2L4Aabcpp)
   ATP [cytosol] + H2O [cytosol] + KDO(2)-lipid IV(A) [cytosol] => ADP [cytosol] + H+ [cytosol] + Phosphate [cytosol] + KDO(2)-lipid IV(A) [periplasm]
   Genes: WP_093200717.1

41. Lactose transport via proton aniport (periplasm) (LCTSt3ipp)
   Lactose [cytosol] + H+ [periplasm] => H+ [cytosol] + Lactose [periplasm]
   Genes: WP_093204649.1

42. L-Lyxose transport via proton symport (periplasm) (LYXt2pp)
   H+ [periplasm] + L-Lyxose [periplasm] => H+ [cytosol] + L-Lyxose [cytosol]
   Genes: WP_093201865.1

43. Methanol reversible transport via diffusion (periplasm) (MEOHtrpp)
   Methanol [periplasm] <=> Methanol [cytosol]
   Genes: none (spontaneous)

44. Ammonium transport out via K+ antiport (periplasm) (NH4t4pp)
   Potassium [cytosol] + Ammonium [periplasm] => Ammonium [cytosol] + Potassium [periplasm]
   Genes: WP_093203980.1

45. Nitrate transport in via proton symport (periplasm) (NO3t2pp)
   H+ [periplasm] + Nitrate [periplasm] => H+ [cytosol] + Nitrate [cytosol]
   Genes: WP_093197029.1

46. Oxalate:Formate antiporter (periplasm) (OXFOt4pp)
   Formate [cytosol] + Oxalate [periplasm] <=> Oxalate [cytosol] + Formate [periplasm]

47. Phosphatidate transport via ABC system (n-C12:0, periplasm) (PA120abcpp)
   ATP [cytosol] + H2O [cytosol] + 1,2-didodecanoyl-sn-glycerol 3-phosphate [cytosol] => ADP [cytosol] + H+ [cytosol] + Phosphate [cytosol] + 1,2-didodecanoyl-sn-glycerol 3-phosphate [periplasm]
   Genes: WP_093200717.1 or WP_093201691.1

48. Phosphatidate transport via ABC system (n-C14:0, periplasm) (PA140abcpp)
   ATP [cytosol] + H2O [cytosol] + 1,2-ditetradecanoyl-sn-glycerol 3-phosphate [cytosol] => ADP [cytosol] + H+ [cytosol] + Phosphate [cytosol] + 1,2-ditetradecanoyl-sn-glycerol 3-phosphate [periplasm]
   Genes: WP_093200717.1 or WP_093201691.1

49. Phosphatidate transport via ABC system (n-C14:1, periplasm) (PA141abcpp)
   ATP [cytosol] + H2O [cytosol] + 1,2-ditetradec-7-enoyl-sn-glycerol 3-phosphate [cytosol] => ADP [cytosol] + H+ [cytosol] + Phosphate [cytosol] + 1,2-ditetradec-7-enoyl-sn-glycerol 3-phosphate [periplasm]
   Genes: WP_093200717.1 or WP_093201691.1

50. Phosphatidate transport via ABC system (n-C16:0, periplasm) (PA160abcpp)
   ATP [cytosol] + H2O [cytosol] + 1,2-dihexadecanoyl-sn-glycerol 3-phosphate [cytosol] => ADP [cytosol] + H+ [cytosol] + Phosphate [cytosol] + 1,2-dihexadecanoyl-sn-glycerol 3-phosphate [periplasm]
   Genes: WP_093200717.1 or WP_093201691.1

51. Phosphatidate transport via ABC system (n-C16:1, periplasm) (PA161abcpp)
   ATP [cytosol] + H2O [cytosol] + 1,2-dihexadec-9-enoyl-sn-glycerol 3-phosphate [cytosol] => ADP [cytosol] + H+ [cytosol] + Phosphate [cytosol] + 1,2-dihexadec-9-enoyl-sn-glycerol 3-phosphate [periplasm]
   Genes: WP_093200717.1 or WP_093201691.1

52. Phosphatidate transport via ABC system (n-C18:0, periplasm) (PA180abcpp)
   ATP [cytosol] + H2O [cytosol] + 1,2-dioctadecanoyl-sn-glycerol 3-phosphate [cytosol] => ADP [cytosol] + H+ [cytosol] + Phosphate [cytosol] + 1,2-dioctadecanoyl-sn-glycerol 3-phosphate [periplasm]
   Genes: WP_093200717.1 or WP_093201691.1

53. Phosphatidate transport via ABC system (n-C18:1, periplasm) (PA181abcpp)
   ATP [cytosol] + H2O [cytosol] + 1,2-dioctadec-11-enoyl-sn-glycerol 3-phosphate [cytosol] => ADP [cytosol] + H+ [cytosol] + Phosphate [cytosol] + 1,2-dioctadec-11-enoyl-sn-glycerol 3-phosphate [periplasm]
   Genes: WP_093200717.1 or WP_093201691.1

54. Phenylacetic acid transport via sodium symport MSF (PACt3)
   Sodium [periplasm] + Phenylacetic acid [periplasm] <=> Sodium [cytosol] + Phenylacetic acid [cytosol]

55. Phosphatidylethanolamine transport via ABC system (n-C12:0, periplasm) (PE120abcpp)
   ATP [cytosol] + H2O [cytosol] + Phosphatidylethanolamine (didodecanoyl, n-C12:0) [cytosol] => ADP [cytosol] + H+ [cytosol] + Phosphate [cytosol] + Phosphatidylethanolamine (didodecanoyl, n-C12:0) [periplasm]
   Genes: WP_093200717.1 or WP_093201691.1

56. Phosphatidylethanolamine transport via ABC system (n-C14:0, periplasm) (PE140abcpp)
   ATP [cytosol] + H2O [cytosol] + Phosphatidylethanolamine (ditetradecanoyl, n-C14:0) [cytosol] => ADP [cytosol] + H+ [cytosol] + Phosphate [cytosol] + Phosphatidylethanolamine (ditetradecanoyl, n-C14:0) [periplasm]
   Genes: WP_093200717.1 or WP_093201691.1

57. Phosphatidylethanolamine transport via ABC system (n-C14:1, periplasm) (PE141abcpp)
   ATP [cytosol] + H2O [cytosol] + Phosphatidylethanolamine (ditetradec-7-enoyl, n-C14:1) [cytosol] => ADP [cytosol] + H+ [cytosol] + Phosphate [cytosol] + Phosphatidylethanolamine (ditetradec-7-enoyl, n-C14:1) [periplasm]
   Genes: WP_093200717.1 or WP_093201691.1

58. Phosphatidylethanolamine transport via ABC system (n-C16:0, periplasm) (PE160abcpp)
   ATP [cytosol] + H2O [cytosol] + Phosphatidylethanolamine (dihexadecanoyl, n-C16:0) [cytosol] => ADP [cytosol] + H+ [cytosol] + Phosphate [cytosol] + Phosphatidylethanolamine (dihexadecanoyl, n-C16:0) [periplasm]
   Genes: WP_093200717.1 or WP_093201691.1

59. Phosphatidylethanolamine transport via ABC system (n-C16:1, periplasm) (PE161abcpp)
   ATP [cytosol] + H2O [cytosol] + Phosphatidylethanolamine (dihexadec-9enoyl, n-C16:1) [cytosol] => ADP [cytosol] + H+ [cytosol] + Phosphate [cytosol] + Phosphatidylethanolamine (dihexadec-9enoyl, n-C16:1) [periplasm]
   Genes: WP_093200717.1 or WP_093201691.1

60. Phosphatidylethanolamine transport via ABC system (n-C18:0, periplasm) (PE180abcpp)
   ATP [cytosol] + H2O [cytosol] + Phosphatidylethanolamine (dioctadecanoyl, n-C18:0) [cytosol] => ADP [cytosol] + H+ [cytosol] + Phosphate [cytosol] + Phosphatidylethanolamine (dioctadecanoyl, n-C18:0) [periplasm]
   Genes: WP_093200717.1 or WP_093201691.1

61. Phosphatidylethanolamine transport via ABC system (n-C18:1, periplasm) (PE181abcpp)
   ATP [cytosol] + H2O [cytosol] + Phosphatidylethanolamine (dioctadec-11-enoyl, n-C18:1) [cytosol] => ADP [cytosol] + H+ [cytosol] + Phosphate [cytosol] + Phosphatidylethanolamine (dioctadec-11-enoyl, n-C18:1) [periplasm]
   Genes: WP_093200717.1 or WP_093201691.1

62. Phosphatidylglycerol transport via ABC system (n-C12:0, periplasm) (PG120abcpp)
   ATP [cytosol] + H2O [cytosol] + Phosphatidylglycerol (didodecanoyl, n-C12:0) [cytosol] => ADP [cytosol] + H+ [cytosol] + Phosphate [cytosol] + Phosphatidylglycerol (didodecanoyl, n-C12:0) [periplasm]
   Genes: WP_093200717.1 or WP_093201691.1

63. Phosphatidylglycerol transport via ABC system (n-C14:1, periplasm) (PG141abcpp)
   ATP [cytosol] + H2O [cytosol] + Phosphatidylglycerol (ditetradec-7-enoyl, n-C14:1) [cytosol] => ADP [cytosol] + H+ [cytosol] + Phosphate [cytosol] + Phosphatidylglycerol (ditetradec-7-enoyl, n-C14:1) [periplasm]
   Genes: WP_093200717.1 or WP_093201691.1

64. Phosphatidylglycerophosphate transport via ABC system (n-C12:0, periplasm) (PGP120abcpp)
   ATP [cytosol] + H2O [cytosol] + Phosphatidylglycerophosphate (didodecanoyl, n-C12:0) [cytosol] => ADP [cytosol] + H+ [cytosol] + Phosphate [cytosol] + Phosphatidylglycerophosphate (didodecanoyl, n-C12:0) [periplasm]
   Genes: WP_093200717.1 or WP_093201691.1

65. Inorganic diphosphatase (one proton translocation) (periplasm) (PPA_1pp), EC 3.6.1.1
   H2O [cytosol] + Diphosphate [cytosol] => 2 Phosphate [cytosol] + H+ [periplasm]
   Genes: WP_093204032.1

66. Na+/Propionate symporter (periplasm) (PPAt4pp)
   Sodium [periplasm] + Propionate (n-C3:0) [periplasm] => Sodium [cytosol] + Propionate (n-C3:0) [cytosol]

67. Propanol transport in via proton symport (periplasm) (PPOHt2pp)
   H+ [periplasm] + 1-Propanol [periplasm] => H+ [cytosol] + 1-Propanol [cytosol]

68. Putrescine transport via ABC system (periplasm) (PTRCabcpp), EC 3.6.3.31
   ATP [cytosol] + H2O [cytosol] + Putrescine [periplasm] => ADP [cytosol] + H+ [cytosol] + Phosphate [cytosol] + Putrescine [cytosol]
   Genes: WP_093201964.1

69. D-ribose transport via ABC system (periplasm) (RIBabcpp), EC 3.6.3.17
   ATP [cytosol] + H2O [cytosol] + D-Ribose [periplasm] => ADP [cytosol] + H+ [cytosol] + Phosphate [cytosol] + D-Ribose [cytosol]
   Genes: WP_093198100.1

70. L-rhamnose transport via proton symport (periplasm) (RMNtpp)
   H+ [periplasm] + L-Rhamnose [periplasm] => H+ [cytosol] + L-Rhamnose [cytosol]
   Genes: WP_093201865.1

71. Salmochelin S4 transport via ABC system periplasm (SALCHS4abcpp)
   ATP [cytosol] + H2O [cytosol] + Salmochelin-S4 [cytosol] => ADP [cytosol] + H+ [cytosol] + Phosphate [cytosol] + Salmochelin-S4 [periplasm]
   Genes: WP_093205523.1

72. Shikimate transport in via proton symport (periplasm) (SKMt2pp)
   H+ [periplasm] + Shikimate [periplasm] => H+ [cytosol] + Shikimate [cytosol]
   Genes: WP_093198788.1

73. D Tartrate facilitated transport periplasm (TARTRDtpp)
   D-tartrate [periplasm] <=> D-tartrate [cytosol]

74. Taurine transport via ABC system (periplasm) (TAURabcpp), EC 3.6.3.36
   ATP [cytosol] + H2O [cytosol] + Taurine [periplasm] => ADP [cytosol] + H+ [cytosol] + Phosphate [cytosol] + Taurine [cytosol]

75. D-xylose transport in via proton symport (periplasm) (XYLt2pp)
   H+ [periplasm] + D-Xylose [periplasm] => H+ [cytosol] + D-Xylose [cytosol]
   Genes: WP_093198942.1 or WP_093201586.1

76. L-arabinose transport via proton symport (periplasm) (ARBt2rpp)
   L-Arabinose [periplasm] + H+ [periplasm] <=> L-Arabinose [cytosol] + H+ [cytosol]

77. L-arabinose transport via proton antiport (periplasm) (ARBt3ipp)
   L-Arabinose [cytosol] + H+ [periplasm] => H+ [cytosol] + L-Arabinose [periplasm]
   Genes: WP_093204649.1

78. Arsenate reversible transport via symport (periplasm) (ASO4rt2rpp)
   H+ [periplasm] + Arsenate [periplasm] <=> Arsenate [cytosol] + H+ [cytosol]

79. Arsenate transporter via sodium antiport (periplasm) (ASO4t4pp)
   Arsenate [cytosol] + Sodium [periplasm] => Sodium [cytosol] + Arsenate [periplasm]
   Genes: WP_093209246.1

80. Indole transport via proton symport, irreversible (periplasm) (INDOLEt2pp)
   H+ [cytosol] + Indole [cytosol] => H+ [periplasm] + Indole [periplasm]
   Genes: WP_093201794.1 or WP_093205903.1 or (WP_093196575.1 and WP_093203287.1) or (WP_093203214.1 and WP_093203287.1) or (WP_093199591.1 and WP_093203214.1 and WP_093203287.1)

81. Indole transport via proton symport, reversible (periplasm) (INDOLEt2rpp)
   H+ [periplasm] + Indole [periplasm] <=> H+ [cytosol] + Indole [cytosol]

82. Melibiose transport in via symport (periplasm) (MELIBt2pp)
   H+ [periplasm] + Melibiose [periplasm] => H+ [cytosol] + Melibiose [cytosol]

83. Melibiose transport in via antiport (periplasm) (MELIBt3ipp)
   Melibiose [cytosol] + H+ [periplasm] => H+ [cytosol] + Melibiose [periplasm]
   Genes: WP_093204649.1

84. L-threonine efflux transport via proton antiport (periplasm) (THRt2pp)
   L-Threonine [cytosol] + H+ [periplasm] => H+ [cytosol] + L-Threonine [periplasm]
   Genes: WP_093203915.1

85. L-threonine reversible transport via proton symport (periplasm) (THRt2rpp)
   H+ [periplasm] + L-Threonine [periplasm] <=> H+ [cytosol] + L-Threonine [cytosol]